# Protein translocation > chloroplast > thylakoid membrane Tat translocation system > component Tha4

Organism: Medicago truncatula
Source: MapMan bin assignment (PLAZA 5.0)

Genes assigned to this bin (2):
- Medtr1g080910
- Medtr7g115180

Identifier: 23.1.6.2
Parent bin: Protein translocation > chloroplast > thylakoid membrane Tat translocation system
